# Vitamin digestion and absorption - Phodopus roborovskii (desert hamster)
KEGG pathway prob04977
Organism: Phodopus roborovskii (desert hamster) (Eukaryotes > Animals > Mammals > Rodents)
The steps and any description are KEGG's general ones. This genome's genes are matched to them by orthology.
Class: Organismal Systems > Digestive system

Interactions and regulation (reference wiring, genes placed by orthology):
- Key: -> activation, -| inhibition, => induced expression, =| repressed expression, --- binding, -+- dissociation, ..> indirect effect, -/- lost interaction, ... state change.
- Cubn/127215282 [CUBN] --- Amn
- Cyanocobalamin/Methylcobalamin/Cobamide coenzyme --- the complex of Cblif + Cubn/127215282 [CUBN]
- Cblif --- Cyanocobalamin/Methylcobalamin/Cobamide coenzyme
- Cblif -+- Cyanocobalamin/Methylcobalamin/Cobamide coenzyme
- Cyanocobalamin/Methylcobalamin/Cobamide coenzyme --- Mmachc/127226849 [MMACHC]
- Tcn2/127215885 [TCN2] --- Cyanocobalamin/Methylcobalamin/Cobamide coenzyme
- Retinol --- Rbp2

Genes:
- Lrat (127232920): lecithin retinol acyltransferase [K00678; EC 2.3.1.135]
- Btd (127217006): biotinidase [K01435; EC 3.5.1.12]
- Abcc1 (127238224): multidrug resistance-associated protein 1 isoform X1 [K05665; EC 7.6.2.3]
- Abcd4 (127230973): lysosomal cobalamin transporter ABCD4 [K05678; EC 7.6.2.8]
- Apoa1 (127231655): apolipoprotein A-I [K08757]
- Apoa4 (127231653): apolipoprotein A-IV [K08760]
- Awat2 (127217505): acyl-CoA wax alcohol acyltransferase 2 [K11156; EC 2.3.1.75, 2.3.1.76]
- Scarb1 (127237049): scavenger receptor class B, member 1 [K13885]
- 127233434: pancreatic triacylglycerol lipase [K14073; EC 3.1.1.3]
- 127233514: pancreatic triacylglycerol lipase-like [K14073; EC 3.1.1.3]
- Slc5a6 (127220083): solute carrier family 5 (sodium-dependent multivitamin transporter), member 6 [K14386]
- Apob (127220026): apolipoprotein B [K14462]
- 127227228: glutamate carboxypeptidase 2 [K14592; EC 3.4.17.21]
- Slc19a1 (127224133): solute carrier family 19 (folate transporter), member 1 [K14609]
- Slc19a2 (127223506): solute carrier family 19 (thiamine transporter), member 2/3 [K14610]
- Slc19a3 (127226507): solute carrier family 19 (thiamine transporter), member 2/3 [K14610]
- 127215417: solute carrier family 23 (nucleobase transporter), member 1 [K14611]
- Slc23a1 (127235189): solute carrier family 23 (nucleobase transporter), member 1 [K14611]
- Slc46a1 (127218840): MFS transporter, PCFT/HCP family, solute carrier family 46 (folate transporter), member 1 [K14613]
- Cblif (127227758): gastric intrinsic factor [K14615]
- 127215282: cubilin [K14616]
- Cubn (127237544): cubilin [K14616]
- Lmbrd1 (127236550): LMBR1 domain-containing protein 1 [K14617]
- Mmachc (127225222): cyanocobalamin reductase / alkylcobalamin dealkylase isoform X1 [K14618; EC 1.16.1.6, 2.5.1.151]
- 127226849: LOW QUALITY PROTEIN: cyanocobalamin reductase / alkylcobalamin dealkylase-like [K14618; EC 1.16.1.6, 2.5.1.151]
- 127215885: transcobalamin-2 [K14619]
- Tcn2 (127233650): transcobalamin-2 [K14619]
- Slc52a3 (127228711): riboflavin transporter 2 [K14620]
- Plb1 (127220108): phospholipase B1, membrane-associated [K14621; EC 3.1.1.4, 3.1.1.5]
- Rbp2 (127238094): retinol binding protein 2 [K14622]
- Amn (127231161): protein amnionless [K18259]
